Organism: Sediminivirga luteola. Proteins placed by automatic annotation (unreviewed entries).

Member: D-alanine--D-alanine ligase (EC 6.3.2.4). Genes: ddl (GCM10011333_02110, A0A8J2TV85)
  2 D-alanine + ATP = D-alanyl-D-alanine + ADP + phosphate + H(+) [RHEA:11224]
Member: UDP-N-acetylmuramate dehydrogenase (EC 1.3.1.98). Genes: murB (GCM10011333_10690, A0A8J2XER1)
  UDP-N-acetyl-alpha-D-muramate + NADP(+) = UDP-N-acetyl-3-O-(1-carboxyvinyl)-alpha-D-glucosamine + NADPH + H(+) [RHEA:12248]
Member: UDP-N-acetylmuramoyl-L-alanine--D-glutamate ligase (EC 6.3.2.9). Genes: murD (GCM10011333_25250, A0A8J2TZI7)
  UDP-N-acetyl-alpha-D-muramoyl-L-alanine + D-glutamate + ATP = UDP-N-acetyl-alpha-D-muramoyl-L-alanyl-D-glutamate + ADP + phosphate + H(+) [RHEA:16429]
Member: UDP-N-acetylglucosamine 1-carboxyvinyltransferase (EC 2.5.1.7). Genes: murA (GCM10011333_08300, A0A8J2TWC2)
  phosphoenolpyruvate + UDP-N-acetyl-alpha-D-glucosamine = UDP-N-acetyl-3-O-(1-carboxyvinyl)-alpha-D-glucosamine + phosphate [RHEA:18681]
Member: UDP-N-acetylmuramate--L-alanine ligase (EC 6.3.2.8). Genes: murC (GCM10011333_25220, A0A8J2TZQ0)
  UDP-N-acetyl-alpha-D-muramate + L-alanine + ATP = UDP-N-acetyl-alpha-D-muramoyl-L-alanine + ADP + phosphate + H(+) [RHEA:23372]
Member: UDP-N-acetylmuramoyl-L-alanyl-D-glutamate--2,6-diaminopimelate ligase (EC 6.3.2.13). Genes: murE (GCM10011333_25280, A0A8J2TZP6)
  UDP-N-acetyl-alpha-D-muramoyl-L-alanyl-D-glutamate + meso-2,6-diaminopimelate + ATP = UDP-N-acetyl-alpha-D-muramoyl-L-alanyl-gamma-D-glutamyl-meso-2,6-diaminopimelate + ADP + phosphate + H(+) [RHEA:23676]
Member: UDP-N-acetylmuramoyl-tripeptide--D-alanyl-D-alanine ligase (EC 6.3.2.10). Genes: murF (GCM10011333_25270, A0A8J2TZL9)
  D-alanyl-D-alanine + UDP-N-acetyl-alpha-D-muramoyl-L-alanyl-gamma-D-glutamyl-meso-2,6-diaminopimelate + ATP = UDP-N-acetyl-alpha-D-muramoyl-L-alanyl-gamma-D-glutamyl-meso-2,6-diaminopimeloyl-D-alanyl-D-alanine + ADP + phosphate + H(+) [RHEA:28374]
Member: phospho-N-acetylmuramoyl-pentapeptide-transferase (EC 2.7.8.13). Genes: mraY (GCM10011333_25260, A0A8J2TZK7)
  UDP-N-acetyl-alpha-D-muramoyl-L-alanyl-gamma-D-glutamyl-meso-2,6-diaminopimeloyl-D-alanyl-D-alanine + di-trans,octa-cis-undecaprenyl phosphate = di-trans,octa-cis-undecaprenyl diphospho-N-acetyl-alpha-D-muramoyl-L-alanyl-D-glutamyl-meso-2,6-diaminopimeloyl-D-alanyl-D-alanine + UMP [RHEA:28386]
Member: undecaprenyldiphospho-muramoylpentapeptide beta-N-acetylglucosaminyltransferase (EC 2.4.1.227). Genes: murG (GCM10011333_25230, A0A8J2TZU5)
  di-trans,octa-cis-undecaprenyl diphospho-N-acetyl-alpha-D-muramoyl-L-alanyl-D-glutamyl-meso-2,6-diaminopimeloyl-D-alanyl-D-alanine + UDP-N-acetyl-alpha-D-glucosamine = di-trans,octa-cis-undecaprenyl diphospho-[N-acetyl-alpha-D-glucosaminyl-(1->4)]-N-acetyl-alpha-D-muramoyl-L-alanyl-D-glutamyl-meso-2,6-diaminopimeloyl-D-alanyl-D-alanine + UDP + H(+) [RHEA:31227]

Pathway: peptidoglycan biosynthesis (cell wall biogenesis) in Sediminivirga luteola.
